Geranylgeranyldiphosphate biosynthesis II (plastidic)

Organism: Chara braunii
Source: Plant Reactome R-CBA-1119545; GO: geranylgeranyl diphosphate biosynthetic process (GO:0033386)

Inferred computationally, by protein orthology, from the curated rice pathway; names of forms and residue numbers follow that pathway's proteins.

Part of: Secondary metabolism

Steps:

1. 3-phosphoshikimate 1-carboxyvinyltransferase
Equation: IPPP + FAPP => geranylgeranyl diphosphate + PPi
Compartment: plastid stroma
Catalysed by: 3-phosphoshikimate 1-carboxyvinyltransferase, geranylgeranyl diphosphate synthase activity (EC 2.5.1.29)
Where:
  IPPP = isopentenyl diphosphate(3-)
  FAPP = 2-trans,6-trans-farnesyl diphosphate(3-)
  geranylgeranyl diphosphate = 2-trans,6-trans,10-trans-geranylgeranyl diphosphate
  3-phosphoshikimate 1-carboxyvinyltransferase = any of CBR_g21757, CBR_g12691

Genes (2): CBR_g12691, CBR_g21757